Organism: Mesorhizobium hungaricum. Proteins placed by automatic annotation (unreviewed entries).

Member: glucose-6-phosphate isomerase (EC 5.3.1.9). Genes: pgi (QV13_24340, A0A1C2DDB0)
  alpha-D-glucose 6-phosphate = beta-D-fructose 6-phosphate [RHEA:11816]
Member: triose-phosphate isomerase (EC 5.3.1.1). Genes: tpiA (QV13_13695, A0A1C2DTD4)
  D-glyceraldehyde 3-phosphate = dihydroxyacetone phosphate [RHEA:18585]
Member: phosphoenolpyruvate carboxykinase (ATP) (EC 4.1.1.49). Genes: pckA (QV13_25055, A0A1C2DDJ5)
  oxaloacetate + ATP = phosphoenolpyruvate + ADP + CO2 [RHEA:18617]
Member: pyruvate carboxylase (EC 6.4.1.1). Genes: QV13_28115 (A0A1C2DF19)
  hydrogencarbonate + pyruvate + ATP = oxaloacetate + ADP + phosphate + H(+) [RHEA:20844]

Pathway: gluconeogenesis (carbohydrate biosynthesis) in Mesorhizobium hungaricum.
